Pyruvate metabolism in Porphyromonas catoniae ATCC 51270
Subsystem of EMBL GEMs Porphyromonas catoniae ATCC 51270, a genome-scale metabolic model of Porphyromonas catoniae ATCC 51270. It holds 6 reactions and 6 genes.
The model file names no subsystems; reactions are grouped by the subsystem or pathway that their identifiers have in BiGG, VMH, KEGG or MetaCyc, so a group may be only a fragment of its pathway.

reaction | equation | compartment | EC | gene rule | PMID
ACKr: Acetate kinase | Acetate + ATP <-> Acetyl phosphate + ADP | cytosol | 2.7.2.15 | WP_044168877.1 | -
PTAr: Phosphotransacetylase | Acetyl-CoA + Phosphate <-> Acetyl phosphate + CoA | cytosol | 2.3.1.8 | - | -
LDH_D: D-lactate dehydrogenase | D-Lactate + NAD+ <-> H+ + NADH + Pyruvate | cytosol | 1.1.1.28 | WP_044168562.1 | -
PFL: Pyruvate formate lyase | CoA + Pyruvate -> Acetyl-CoA + Formate | cytosol | 2.3.1.54 | WP_005467849.1 or (WP_005467849.1 and WP_081748355.1) | -
POX2: Pyruvate Oxidase (2) | H+ + H2O + 1.5 O2 + Phosphate + Pyruvate -> Acetyl phosphate + CO2 + 2 Hydrogen peroxide | cytosol | - | - | -
OAADC: Oxaloacetate decarboxylase | H+ + Oxaloacetate -> CO2 + Pyruvate | cytosol | 4.1.1.3 | WP_005467366.1 and WP_044169682.1 | -